Lysine degradation - Mycobacterium stomatepiae
KEGG pathway msto00310
Organism: Mycobacterium stomatepiae (Prokaryotes > Bacteria > Actinomycetota > Mycobacterium)
Genes are placed on KEGG's reference pathway by orthology. The organism may not use every step.
Class: Metabolism > Amino acid metabolism

[Reactions]
5-Aminopentanoate <=> 5-Oxopentanoate. 5-Aminopentanoate + 2-Oxoglutarate <=> 5-Oxopentanoate + L-Glutamate (R02274, EC 2.6.1.48). Catalysed by 4-aminobutyrate aminotransferase / (S)-3-amino-2-methylpropionate transaminase / 5-aminovalerate transaminase: gabT (MSTO_14250).
5-Oxopentanoate <=> Glutarate. 5-Oxopentanoate + NAD+ + H2O <=> Glutarate + NADH + H+ (R02401, EC 1.2.1.20). Catalysed by succinate-semialdehyde dehydrogenase / glutarate-semialdehyde dehydrogenase: gabD1 (MSTO_34710).
Glutaryl-CoA => Crotonoyl-CoA. Glutaryl-CoA + Electron-transferring flavoprotein <=> Crotonoyl-CoA + Reduced electron-transferring flavoprotein + CO2 (R02488, EC 1.3.8.6). Catalysed by glutaryl-CoA dehydrogenase: fadE7 (MSTO_32790).
Crotonoyl-CoA => (S)-3-Hydroxybutanoyl-CoA. (S)-3-Hydroxybutanoyl-CoA <=> Crotonoyl-CoA + H2O (R03026, EC 4.2.1.17). Catalysed by enoyl-CoA hydratase: MSTO_12360, echA17 (MSTO_19500), echA8 (MSTO_51070), echA14 (MSTO_56100), MSTO_59290; 3-hydroxyacyl-CoA dehydrogenase / enoyl-CoA hydratase / 3-hydroxybutyryl-CoA epimerase: fadB (MSTO_48200).
(S)-3-Hydroxybutanoyl-CoA <=> Acetoacetyl-CoA. (S)-3-Hydroxybutanoyl-CoA + NAD+ <=> Acetoacetyl-CoA + NADH + H+ (R01975, EC 1.1.1.35). Catalysed by 3-hydroxyacyl-CoA dehydrogenase / enoyl-CoA hydratase / 3-hydroxybutyryl-CoA epimerase: fadB.
Acetoacetyl-CoA => Acetyl-CoA. 2 Acetyl-CoA <=> CoA + Acetoacetyl-CoA (R00238, EC 2.3.1.9). Catalysed by acetyl-CoA C-acetyltransferase: MSTO_00200, MSTO_07220, MSTO_20050, fadA2 (MSTO_34520), ltp3 (MSTO_45120), fadA (MSTO_48190), MSTO_49050, MSTO_49610, fadA3 (MSTO_51110), MSTO_52020, fadA4 (MSTO_54470), MSTO_54770, MSTO_55060, MSTO_59610, MSTO_59630, MSTO_60440, MSTO_60450, MSTO_60970.
L-2-Aminoadipate 6-semialdehyde <=> L-2-Aminoadipate (R13037). Catalysed by L-aminoadipate-semialdehyde dehydrogenase: pcd (MSTO_26240).
Enzyme N6-(dihydrolipoyl)lysine => Enzyme N6-(lipoyl)lysine. Enzyme N6-(dihydrolipoyl)lysine + NAD+ <=> Enzyme N6-(lipoyl)lysine + NADH + H+ (R07618, EC 1.8.1.4). Catalysed by dihydrolipoyl dehydrogenase: lpd (MSTO_31820).
4-Trimethylammoniobutanal => 4-Trimethylammoniobutanoate. 4-Trimethylammoniobutanal + NAD+ + H2O <=> 4-Trimethylammoniobutanoate + NADH + H+ (R03283, EC 1.2.1.3). Catalysed by aldehyde dehydrogenase (NAD+): MSTO_23690, MSTO_23700, MSTO_34860, MSTO_36180, MSTO_36990, aldA (MSTO_45860), MSTO_52000, MSTO_52540, MSTO_55610, MSTO_59730.

[Compounds on the reference map, across all species]
Acetyl-CoA; 2-Oxoglutarate; Glycine; Succinate; L-Lysine; Thiamin diphosphate; Butanoyl-CoA; Acetoacetate; 2-Oxoadipate; Acetoacetyl-CoA; L-Pipecolate; 5-Aminopentanoate; N6-(L-1,3-Dicarboxypropyl)-L-lysine; (S)-2,3,4,5-Tetrahydropyridine-2-carboxylate; Carnitine; Glutarate; Glutaryl-CoA; D-Lysine; Crotonoyl-CoA; L-2-Aminoadipate; 5-Aminopentanamide; (R)-2-Hydroxyglutarate; (3S)-3,6-Diaminohexanoate; (S)-3-Hydroxybutanoyl-CoA; 4-Trimethylammoniobutanal; 4-Trimethylammoniobutanoate; (3S,5S)-3,5-Diaminohexanoate; Procollagen 5-hydroxy-L-lysine; (3S)-3-Hydroxy-N6,N6,N6-trimethyl-L-lysine; Cadaverine; Protein lysine; N6-Acetyl-L-lysine; 5-Acetamidopentanoate; (S)-2-Hydroxyglutarate; 6-Amino-2-oxohexanoate; 5-Oxopentanoate; 5-Phosphooxy-L-lysine; (S)-5-Amino-3-oxohexanoic acid; N6,N6,N6-Trimethyl-L-lysine; D-Lysopine; L-2-Aminoadipate 6-semialdehyde; Delta1-Piperideine-2-carboxylate; 5-(D-Galactosyloxy)-L-lysine-procollagen; (2R,5S)-2,5-Diaminohexanoate; L-3-Aminobutyryl-CoA; Protein N6-methyl-L-lysine; Protein N6,N6-dimethyl-L-lysine; Protein N6,N6,N6-trimethyl-L-lysine; 6-Acetamido-2-oxohexanoate; 2-Amino-5-oxohexanoate; [Dihydrolipoyllysine-residue succinyltransferase] S-glutaryldihydrolipoyllysine; 5-Aminopentanal; Enzyme N6-(lipoyl)lysine; Enzyme N6-(dihydrolipoyl)lysine; L-Hydroxylysine; 4-Carboxy-1-hydroxybutyryl-ThPP

[Related pathways]
Citrate cycle (TCA cycle); Lysine biosynthesis; Penicillin and cephalosporin biosynthesis; Biotin metabolism
